Organism: Solanum melongena
Source: PlantRegMap
Method: promoter scan with the factor's binding motif, no further support

Genes with the motif in their promoter (502):
Sme2.5_24274.1_g00001.1, Sme2.5_30174.1_g00001.1, Sme2.5_13015.1_g00001.1, Sme2.5_06187.1_g00003.1, Sme2.5_03049.1_g00006.1, Sme2.5_08960.1_g00001.1, Sme2.5_09255.1_g00002.1, Sme2.5_00196.1_g00001.1, Sme2.5_01660.1_g00009.1, Sme2.5_07981.1_g00006.1, Sme2.5_09617.1_g00004.1, Sme2.5_00702.1_g00012.1, Sme2.5_01162.1_g00007.1, Sme2.5_00664.1_g00010.1, Sme2.5_03400.1_g00004.1, Sme2.5_06403.1_g00002.1, Sme2.5_01535.1_g00014.1, Sme2.5_09635.1_g00001.1, Sme2.5_03945.1_g00012.1, Sme2.5_00703.1_g00011.1, Sme2.5_16208.1_g00001.1, Sme2.5_01306.1_g00007.1, Sme2.5_11031.1_g00002.1, Sme2.5_18710.1_g00001.1, Sme2.5_28825.1_g00001.1,
Sme2.5_01064.1_g00010.1, Sme2.5_01930.1_g00004.1, Sme2.5_00262.1_g00006.1, Sme2.5_01459.1_g00008.1, Sme2.5_02515.1_g00008.1, Sme2.5_01547.1_g00006.1, Sme2.5_11049.1_g00001.1, Sme2.5_06699.1_g00005.1, Sme2.5_04269.1_g00004.1, Sme2.5_01747.1_g00006.1, Sme2.5_02934.1_g00002.1, Sme2.5_18189.1_g00003.1, Sme2.5_05794.1_g00002.1, Sme2.5_00956.1_g00001.1, Sme2.5_01118.1_g00003.1, Sme2.5_12616.1_g00001.1, Sme2.5_02695.1_g00006.1, Sme2.5_00123.1_g00001.1, Sme2.5_08825.1_g00003.1, Sme2.5_00262.1_g00007.1, Sme2.5_01991.1_g00002.1, Sme2.5_03455.1_g00004.1, Sme2.5_05089.1_g00002.1, Sme2.5_02271.1_g00005.1, Sme2.5_00785.1_g00003.1,
Sme2.5_00946.1_g00006.1, Sme2.5_00434.1_g00025.1, Sme2.5_01304.1_g00007.1, Sme2.5_02840.1_g00009.1, Sme2.5_02979.1_g00005.1, Sme2.5_10222.1_g00003.1, Sme2.5_01575.1_g00011.1, Sme2.5_01427.1_g00006.1, Sme2.5_07665.1_g00001.1, Sme2.5_03214.1_g00015.1, Sme2.5_00968.1_g00008.1, Sme2.5_28182.1_g00001.1, Sme2.5_04688.1_g00003.1, Sme2.5_08921.1_g00002.1, Sme2.5_06060.1_g00001.1, Sme2.5_03205.1_g00005.1, Sme2.5_00230.1_g00013.1, Sme2.5_04710.1_g00002.1, Sme2.5_02175.1_g00007.1, Sme2.5_01337.1_g00009.1, Sme2.5_00096.1_g00020.1, Sme2.5_03971.1_g00002.1, Sme2.5_00012.1_g00018.1, Sme2.5_03415.1_g00009.1, Sme2.5_01339.1_g00006.1,
Sme2.5_01025.1_g00001.1, Sme2.5_08855.1_g00001.1, Sme2.5_13153.1_g00001.1, Sme2.5_10933.1_g00003.1, Sme2.5_16231.1_g00002.1, Sme2.5_00979.1_g00012.1, Sme2.5_02876.1_g00008.1, Sme2.5_11732.1_g00001.1, Sme2.5_06343.1_g00002.1, Sme2.5_09403.1_g00001.1, Sme2.5_00031.1_g00006.1, Sme2.5_01308.1_g00005.1, Sme2.5_22013.1_g00001.1, Sme2.5_01231.1_g00008.1, Sme2.5_00979.1_g00011.1, Sme2.5_04060.1_g00004.1, Sme2.5_12616.1_g00002.1, Sme2.5_01532.1_g00003.1, Sme2.5_02015.1_g00008.1, Sme2.5_01215.1_g00008.1, Sme2.5_05691.1_g00003.1, Sme2.5_07083.1_g00001.1, Sme2.5_10370.1_g00001.1, Sme2.5_01633.1_g00004.1, Sme2.5_00236.1_g00017.1,
Sme2.5_00329.1_g00008.1, Sme2.5_01125.1_g00015.1, Sme2.5_00436.1_g00001.1, Sme2.5_06564.1_g00006.1, Sme2.5_06488.1_g00001.1, Sme2.5_00134.1_g00007.1, Sme2.5_03507.1_g00004.1, Sme2.5_09873.1_g00003.1, Sme2.5_00245.1_g00009.1, Sme2.5_07968.1_g00002.1, Sme2.5_04247.1_g00001.1, Sme2.5_05554.1_g00002.1, Sme2.5_07600.1_g00004.1, Sme2.5_00150.1_g00010.1, Sme2.5_06001.1_g00001.1, Sme2.5_00759.1_g00018.1, Sme2.5_01176.1_g00008.1, Sme2.5_01121.1_g00001.1, Sme2.5_07124.1_g00001.1, Sme2.5_00908.1_g00006.1, Sme2.5_21773.1_g00001.1, Sme2.5_14493.1_g00001.1, Sme2.5_02028.1_g00009.1, Sme2.5_05318.1_g00004.1, Sme2.5_00264.1_g00018.1,
Sme2.5_00414.1_g00001.1, Sme2.5_01899.1_g00010.1, Sme2.5_09766.1_g00001.1, Sme2.5_06285.1_g00003.1, Sme2.5_02774.1_g00007.1, Sme2.5_09378.1_g00003.1, Sme2.5_15918.1_g00001.1, Sme2.5_01649.1_g00008.1, Sme2.5_08626.1_g00003.1, Sme2.5_09417.1_g00002.1, Sme2.5_03925.1_g00006.1, Sme2.5_07525.1_g00003.1, Sme2.5_03706.1_g00001.1, Sme2.5_01016.1_g00004.1, Sme2.5_00322.1_g00006.1, Sme2.5_02691.1_g00001.1, Sme2.5_04553.1_g00004.1, Sme2.5_02128.1_g00006.1, Sme2.5_00235.1_g00011.1, Sme2.5_00242.1_g00010.1, Sme2.5_00564.1_g00005.1, Sme2.5_32513.1_g00001.1, Sme2.5_00580.1_g00002.1, Sme2.5_03168.1_g00007.1, Sme2.5_04786.1_g00001.1,
Sme2.5_00021.1_g00014.1, Sme2.5_03477.1_g00003.1, Sme2.5_01325.1_g00001.1, Sme2.5_03999.1_g00003.1, Sme2.5_06864.1_g00001.1, Sme2.5_01878.1_g00015.1, Sme2.5_01466.1_g00005.1, Sme2.5_01129.1_g00004.1, Sme2.5_03599.1_g00001.1, Sme2.5_01437.1_g00006.1, Sme2.5_11922.1_g00003.1, Sme2.5_01091.1_g00007.1, Sme2.5_00672.1_g00002.1, Sme2.5_00713.1_g00006.1, Sme2.5_00079.1_g00011.1, Sme2.5_08294.1_g00003.1, Sme2.5_01019.1_g00002.1, Sme2.5_07193.1_g00002.1, Sme2.5_03718.1_g00003.1, Sme2.5_00910.1_g00002.1, Sme2.5_19601.1_g00001.1, Sme2.5_01815.1_g00004.1, Sme2.5_01840.1_g00009.1, Sme2.5_00422.1_g00028.1, Sme2.5_01481.1_g00007.1,
Sme2.5_06050.1_g00001.1, Sme2.5_03379.1_g00006.1, Sme2.5_00754.1_g00012.1, Sme2.5_05089.1_g00003.1, Sme2.5_19893.1_g00001.1, Sme2.5_00912.1_g00001.1, Sme2.5_08072.1_g00001.1, Sme2.5_00074.1_g00006.1, Sme2.5_05708.1_g00001.1, Sme2.5_00913.1_g00010.1, Sme2.5_00754.1_g00004.1, Sme2.5_01612.1_g00003.1, Sme2.5_21884.1_g00001.1, Sme2.5_13125.1_g00004.1, Sme2.5_01637.1_g00003.1, Sme2.5_09243.1_g00002.1, Sme2.5_03062.1_g00002.1, Sme2.5_12727.1_g00001.1, Sme2.5_09865.1_g00007.1, Sme2.5_00836.1_g00007.1, Sme2.5_04915.1_g00004.1, Sme2.5_03402.1_g00006.1, Sme2.5_03990.1_g00001.1, Sme2.5_03666.1_g00004.1, Sme2.5_02345.1_g00006.1,
Sme2.5_14254.1_g00002.1, Sme2.5_00483.1_g00024.1, Sme2.5_10217.1_g00003.1, Sme2.5_07244.1_g00002.1, Sme2.5_06037.1_g00001.1, Sme2.5_08414.1_g00001.1, Sme2.5_02939.1_g00002.1, Sme2.5_04884.1_g00002.1, Sme2.5_08019.1_g00005.1, Sme2.5_24704.1_g00001.1, Sme2.5_04272.1_g00003.1, Sme2.5_02892.1_g00002.1, Sme2.5_02244.1_g00003.1, Sme2.5_01447.1_g00006.1, Sme2.5_14050.1_g00001.1, Sme2.5_01171.1_g00005.1, Sme2.5_09255.1_g00003.1, Sme2.5_00307.1_g00016.1, Sme2.5_00219.1_g00008.1, Sme2.5_00210.1_g00012.1, Sme2.5_04092.1_g00001.1, Sme2.5_02544.1_g00004.1, Sme2.5_00144.1_g00018.1, Sme2.5_04325.1_g00007.1, Sme2.5_23933.1_g00001.1,
Sme2.5_00303.1_g00015.1, Sme2.5_02129.1_g00006.1, Sme2.5_00308.1_g00011.1, Sme2.5_21697.1_g00001.1, Sme2.5_01304.1_g00008.1, Sme2.5_18306.1_g00001.1, Sme2.5_01774.1_g00011.1, Sme2.5_00427.1_g00004.1, Sme2.5_02404.1_g00008.1, Sme2.5_02304.1_g00008.1, Sme2.5_14187.1_g00003.1, Sme2.5_02577.1_g00001.1, Sme2.5_00220.1_g00019.1, Sme2.5_02011.1_g00007.1, Sme2.5_00145.1_g00005.1, Sme2.5_09610.1_g00002.1, Sme2.5_01007.1_g00004.1, Sme2.5_00536.1_g00004.1, Sme2.5_02195.1_g00009.1, Sme2.5_00089.1_g00007.1, Sme2.5_00109.1_g00008.1, Sme2.5_00443.1_g00010.1, Sme2.5_09020.1_g00003.1, Sme2.5_10581.1_g00001.1, Sme2.5_00923.1_g00008.1,
Sme2.5_00812.1_g00004.1, Sme2.5_14346.1_g00001.1, Sme2.5_00090.1_g00007.1, Sme2.5_19858.1_g00001.1, Sme2.5_01768.1_g00009.1, Sme2.5_08627.1_g00003.1, Sme2.5_06750.1_g00001.1, Sme2.5_12308.1_g00001.1, Sme2.5_03284.1_g00005.1, Sme2.5_02812.1_g00001.1, Sme2.5_00271.1_g00013.1, Sme2.5_00212.1_g00017.1, Sme2.5_00012.1_g00031.1, Sme2.5_00301.1_g00004.1, Sme2.5_09867.1_g00001.1, Sme2.5_14363.1_g00001.1, Sme2.5_05322.1_g00004.1, Sme2.5_09705.1_g00001.1, Sme2.5_03881.1_g00007.1, Sme2.5_05188.1_g00001.1, Sme2.5_05383.1_g00004.1, Sme2.5_01651.1_g00008.1, Sme2.5_00294.1_g00006.1, Sme2.5_18311.1_g00001.1, Sme2.5_00040.1_g00015.1,
Sme2.5_00045.1_g00010.1, Sme2.5_13313.1_g00003.1, Sme2.5_01377.1_g00001.1, Sme2.5_00428.1_g00013.1, Sme2.5_00934.1_g00011.1, Sme2.5_11530.1_g00003.1, Sme2.5_01167.1_g00001.1, Sme2.5_04922.1_g00005.1, Sme2.5_10173.1_g00005.1, Sme2.5_03881.1_g00006.1, Sme2.5_03286.1_g00008.1, Sme2.5_08921.1_g00003.1, Sme2.5_02251.1_g00001.1, Sme2.5_00902.1_g00006.1, Sme2.5_07711.1_g00004.1, Sme2.5_02811.1_g00003.1, Sme2.5_03224.1_g00004.1, Sme2.5_11201.1_g00001.1, Sme2.5_25313.1_g00001.1, Sme2.5_00474.1_g00001.1, Sme2.5_03529.1_g00008.1, Sme2.5_04769.1_g00005.1, Sme2.5_24664.1_g00001.1, Sme2.5_21088.1_g00001.1, Sme2.5_02307.1_g00009.1,
Sme2.5_28863.1_g00001.1, Sme2.5_00199.1_g00003.1, Sme2.5_00406.1_g00011.1, Sme2.5_06789.1_g00004.1, Sme2.5_03737.1_g00008.1, Sme2.5_09998.1_g00001.1, Sme2.5_04815.1_g00002.1, Sme2.5_03118.1_g00006.1, Sme2.5_01653.1_g00010.1, Sme2.5_00450.1_g00001.1, Sme2.5_02568.1_g00009.1, Sme2.5_05468.1_g00002.1, Sme2.5_00616.1_g00012.1, Sme2.5_01428.1_g00006.1, Sme2.5_12233.1_g00002.1, Sme2.5_03922.1_g00004.1, Sme2.5_05721.1_g00007.1, Sme2.5_05228.1_g00004.1, Sme2.5_00204.1_g00017.1, Sme2.5_13961.1_g00001.1, Sme2.5_08719.1_g00001.1, Sme2.5_00180.1_g00015.1, Sme2.5_01210.1_g00004.1, Sme2.5_01360.1_g00002.1, Sme2.5_04557.1_g00004.1,
Sme2.5_23748.1_g00001.1, Sme2.5_02186.1_g00006.1, Sme2.5_06614.1_g00005.1, Sme2.5_18189.1_g00002.1, Sme2.5_03061.1_g00006.1, Sme2.5_08825.1_g00002.1, Sme2.5_00976.1_g00013.1, Sme2.5_03532.1_g00002.1, Sme2.5_06808.1_g00002.1, Sme2.5_00101.1_g00001.1, Sme2.5_02647.1_g00001.1, Sme2.5_01455.1_g00003.1, Sme2.5_08964.1_g00001.1, Sme2.5_07075.1_g00001.1, Sme2.5_01960.1_g00007.1, Sme2.5_12504.1_g00003.1, Sme2.5_02559.1_g00009.1, Sme2.5_03327.1_g00001.1, Sme2.5_04743.1_g00007.1, Sme2.5_08521.1_g00003.1, Sme2.5_04806.1_g00006.1, Sme2.5_14414.1_g00002.1, Sme2.5_02147.1_g00001.1, Sme2.5_01959.1_g00004.1, Sme2.5_03047.1_g00003.1,
Sme2.5_01821.1_g00011.1, Sme2.5_08798.1_g00002.1, Sme2.5_01478.1_g00003.1, Sme2.5_06380.1_g00004.1, Sme2.5_04688.1_g00002.1, Sme2.5_02218.1_g00004.1, Sme2.5_03523.1_g00005.1, Sme2.5_00852.1_g00003.1, Sme2.5_01113.1_g00015.1, Sme2.5_05078.1_g00001.1, Sme2.5_06540.1_g00004.1, Sme2.5_00947.1_g00012.1, Sme2.5_03032.1_g00006.1, Sme2.5_06093.1_g00004.1, Sme2.5_02304.1_g00007.1, Sme2.5_11998.1_g00003.1, Sme2.5_01684.1_g00002.1, Sme2.5_02023.1_g00009.1, Sme2.5_11402.1_g00003.1, Sme2.5_02817.1_g00003.1, Sme2.5_02421.1_g00006.1, Sme2.5_14676.1_g00002.1, Sme2.5_02116.1_g00006.1, Sme2.5_01428.1_g00002.1, Sme2.5_01932.1_g00006.1,
Sme2.5_07095.1_g00004.1, Sme2.5_06557.1_g00003.1, Sme2.5_10169.1_g00001.1, Sme2.5_12131.1_g00002.1, Sme2.5_03077.1_g00002.1, Sme2.5_01021.1_g00004.1, Sme2.5_01712.1_g00007.1, Sme2.5_07897.1_g00003.1, Sme2.5_02445.1_g00013.1, Sme2.5_05818.1_g00003.1, Sme2.5_15918.1_g00002.1, Sme2.5_07358.1_g00006.1, Sme2.5_13077.1_g00001.1, Sme2.5_01599.1_g00002.1, Sme2.5_11371.1_g00003.1, Sme2.5_00128.1_g00018.1, Sme2.5_01378.1_g00011.1, Sme2.5_01536.1_g00009.1, Sme2.5_04090.1_g00002.1, Sme2.5_07941.1_g00002.1, Sme2.5_02709.1_g00010.1, Sme2.5_00077.1_g00023.1, Sme2.5_02171.1_g00002.1, Sme2.5_00103.1_g00008.1, Sme2.5_06830.1_g00003.1,
Sme2.5_02709.1_g00004.1, Sme2.5_00167.1_g00001.1, Sme2.5_02536.1_g00003.1, Sme2.5_14240.1_g00001.1, Sme2.5_03215.1_g00001.1, Sme2.5_00228.1_g00007.1, Sme2.5_03496.1_g00002.1, Sme2.5_00911.1_g00010.1, Sme2.5_02831.1_g00001.1, Sme2.5_05213.1_g00004.1, Sme2.5_07124.1_g00002.1, Sme2.5_01059.1_g00006.1, Sme2.5_09775.1_g00001.1, Sme2.5_02191.1_g00001.1, Sme2.5_00478.1_g00003.1, Sme2.5_20941.1_g00001.1, Sme2.5_17959.1_g00001.1, Sme2.5_04066.1_g00002.1, Sme2.5_11038.1_g00003.1, Sme2.5_00068.1_g00027.1, Sme2.5_14810.1_g00003.1, Sme2.5_03136.1_g00006.1, Sme2.5_10438.1_g00001.1, Sme2.5_01791.1_g00007.1, Sme2.5_09566.1_g00002.1,
Sme2.5_00218.1_g00013.1, Sme2.5_05201.1_g00005.1, Sme2.5_20522.1_g00002.1, Sme2.5_12767.1_g00002.1, Sme2.5_00799.1_g00007.1, Sme2.5_07805.1_g00001.1, Sme2.5_00325.1_g00013.1, Sme2.5_03572.1_g00010.1, Sme2.5_02203.1_g00002.1, Sme2.5_06169.1_g00004.1, Sme2.5_06389.1_g00003.1, Sme2.5_10554.1_g00001.1, Sme2.5_05551.1_g00003.1, Sme2.5_12345.1_g00001.1, Sme2.5_13996.1_g00003.1, Sme2.5_09238.1_g00003.1, Sme2.5_05721.1_g00006.1, Sme2.5_01633.1_g00003.1, Sme2.5_01455.1_g00002.1, Sme2.5_07095.1_g00003.1, Sme2.5_19601.1_g00002.1, Sme2.5_05602.1_g00003.1, Sme2.5_08225.1_g00001.1, Sme2.5_02649.1_g00008.1, Sme2.5_15660.1_g00001.1,
Sme2.5_04266.1_g00004.1, Sme2.5_00209.1_g00002.1, Sme2.5_15316.1_g00001.1, Sme2.5_01440.1_g00004.1, Sme2.5_03323.1_g00001.1, Sme2.5_01500.1_g00008.1, Sme2.5_02057.1_g00001.1, Sme2.5_04246.1_g00002.1, Sme2.5_05411.1_g00003.1, Sme2.5_04666.1_g00003.1, Sme2.5_01873.1_g00011.1, Sme2.5_02347.1_g00003.1, Sme2.5_02502.1_g00003.1, Sme2.5_24672.1_g00001.1, Sme2.5_00578.1_g00002.1, Sme2.5_01020.1_g00006.1, Sme2.5_03786.1_g00004.1, Sme2.5_02818.1_g00010.1, Sme2.5_01853.1_g00007.1, Sme2.5_05332.1_g00002.1, Sme2.5_06373.1_g00001.1, Sme2.5_06064.1_g00003.1, Sme2.5_07351.1_g00006.1, Sme2.5_00652.1_g00015.1, Sme2.5_00913.1_g00007.1,
Sme2.5_04580.1_g00003.1, Sme2.5_00600.1_g00009.1, Sme2.5_02565.1_g00006.1, Sme2.5_02007.1_g00013.1, Sme2.5_05555.1_g00005.1, Sme2.5_12686.1_g00005.1, Sme2.5_00420.1_g00017.1, Sme2.5_00799.1_g00014.1, Sme2.5_03379.1_g00002.1, Sme2.5_01788.1_g00005.1, Sme2.5_04433.1_g00001.1, Sme2.5_05601.1_g00003.1, Sme2.5_02913.1_g00004.1, Sme2.5_01283.1_g00006.1, Sme2.5_04657.1_g00001.1, Sme2.5_08765.1_g00001.1, Sme2.5_00852.1_g00002.1, Sme2.5_01585.1_g00006.1, Sme2.5_03676.1_g00005.1, Sme2.5_13057.1_g00002.1, Sme2.5_03787.1_g00004.1, Sme2.5_11002.1_g00002.1, Sme2.5_01704.1_g00004.1, Sme2.5_06575.1_g00001.1, Sme2.5_16367.1_g00001.1,
Sme2.5_01242.1_g00013.1, Sme2.5_00281.1_g00007.1

Regulon: Sme2.5_02107.1_g00005.1 targets
